L-proline degradation into L-glutamate in Photobacterium aquae

Class: Amino-acid degradation. Proteins placed by automatic annotation (unreviewed entries).

Sub-pathway: L-glutamate from L-proline
Step 2 of 2: L-glutamate gamma-semialdehyde dehydrogenase (EC 1.2.1.88); proline dehydrogenase (EC 1.5.5.2). Genes: ABT56_00805 (A0A0J1HD79)
  L-glutamate 5-semialdehyde + NAD(+) + H2O = L-glutamate + NADH + 2 H(+) [RHEA:30235]
  L-proline + a quinone = (S)-1-pyrroline-5-carboxylate + a quinol + H(+) [RHEA:23784]
